Haecon_GEMv0.2 (haecon-GEM): Eicosanoid metabolism
Organism: Haemonchus contortus
38 reactions and 8 genes.

1. MAR08547
   H2O + leukotriene C4 <-> glycine + leukotriene F4  (cytosol)

2. MAR08552
   H2O + LTD4 <-> glycine + leukotriene E4  (cytosol)

3. MAR08549
   H2O + leukotriene F4 <-> glutamate + leukotriene E4  (cytosol)

4. leukotriene-C4 hydrolase, EC 2.3.2.2
   H2O + leukotriene C4 <-> glutamate + LTD4  (endoplasmic reticulum)
   Genes: V3C99_005104

5. (5Z,13E)-(15S)-9alpha,11alpha-epidioxy-15-hydroxyprosta-5,13- dienoate D-isomerase, EC 5.3.99.2
   prostaglandin D2 <-> prostaglandin H2  (endoplasmic reticulum)
   Genes: V3C99_011370

6. (5Z,13E)-(15S)-9alpha,11alpha-epidioxy-15-hydroxyprosta-5,13- dienoate E-isomerase, EC 5.3.99.3
   prostaglandin E2 <-> prostaglandin H2  (endoplasmic reticulum)
   Genes: V3C99_018914

7. MAR08561
   20-OH-LTB4 + O2 -> 20-COOH-LTB4 + H+ + H2O  (endoplasmic reticulum)

8. Cytochrome P450 Leukotriene B4
   20-OH-LTB4 + NADPH + 1.5 O2 -> 20-COOH-LTB4 + 2 H2O + NADP+  (endoplasmic reticulum)
   Evidence: PMID 11160764, 2172735, 3001504

9. MAR03016
   prostaglandin E2 <-> H2O + prostaglandin A2  (mitochondria)
   Evidence: PMID 10200320, 234423

10. Glutathione Transferase, EC 2.5.1.18
   GSH + prostaglandin A2 <-> S-(PGA2)-glutathione  (mitochondria)
   Genes: V3C99_018865
   Evidence: PMID 9755286

11. Long-Chain-Fatty-Acid- Coenzyme A Ligase, EC 6.2.1.3
   6,7-dihydro-5-oxo-12-epi-LTB4 + ATP + CoA -> 5-oxo-12(R)-hydroxy-eicosa-(8E,10E,14Z)-trienoyl-CoA + AMP + PPi  (mitochondria)
   Genes: V3C99_002871 or V3C99_019229
   Evidence: PMID 9784915

12. Long-Chain-Fatty-Acid- Coenzyme A Ligase, EC 6.2.1.3
   6,7-dihydro-5-oxo-12-epi-LTB4 + ATP + CoA -> 5-oxo-12(R)-hydroxy-eicosa-(8E,10E,14Z)-trienoyl-CoA + AMP + PPi  (endoplasmic reticulum)
   Genes: V3C99_002871 or V3C99_019229
   Evidence: PMID 9784915

13. Long-Chain-Fatty-Acid- Coenzyme A Ligase, EC 6.2.1.3
   6,7-dihydro-5-oxo-12-epi-LTB4 + ATP + CoA -> 5-oxo-12(R)-hydroxy-eicosa-(8E,10E,14Z)-trienoyl-CoA + AMP + PPi  (peroxisome)
   Genes: V3C99_002871 or V3C99_019229
   Evidence: PMID 9784915

14. 3-Hydroxyacyl Coenzyme A Dehydrogenase, EC 1.1.1.35
   NAD+ + 3(S),12(R)-dihydroxy-5-oxo-eicosa-(8E,10E,14Z)-trienoyl-CoA <-> H+ + NADH + 3,5-dioxo-12(R)-hydroxy-eicosa-(8E,10E,14Z)-trienoyl-CoA  (cytosol)
   Genes: V3C99_009075
   Evidence: PMID 7649996

15. Palmitoyl Coenzyme A Hydrolase, EC 3.1.2.2
   H2O + 3-oxo-10(R)-hydroxy-octadeca-(6E,8E,12Z)-trienoyl-CoA <-> 3-oxo-10(R)-hydroxy-octadeca-(6E,8E,12Z)-trienoate + CoA + H+  (cytosol)
   Genes: V3C99_017659
   Evidence: PMID 11673457

16. 3-Hydroxyacyl Coenzyme A Dehydrogenase, EC 1.1.1.35
   NAD+ + 3(S),12(S)-dihydroxy-5-oxo-eicosa-(8E,10E,14Z)-trienoyl-CoA <-> H+ + NADH + 3,5-dioxo-12(S)-hydroxy-eicosa-(8E,10E,14Z)-trienoyl-CoA  (cytosol)
   Genes: V3C99_009075
   Evidence: PMID 7649996

17. Palmitoyl Coenzyme A Hydrolase, EC 3.1.2.2
   H2O + 3-oxo-10(S)-hydroxy-octadeca-(6E,8E,12Z)-trienoyl-CoA <-> 3-oxo-10(S)-hydroxy-octadeca-(6E,8E,12Z)-trienoate + CoA + H+  (cytosol)
   Genes: V3C99_017659
   Evidence: PMID 11673457

18. MAR03834, EC 1.5.1.29
   prostaglandin J2 <-> delta-12-prostaglandin J2  (mitochondria)
   Evidence: PMID 11786541, 8521498

19. Glutathione Transferase, EC 2.5.1.18
   GSH + delta-12-prostaglandin J2 <-> S-(9-deoxy-delta9,12-PGD2)-glutathione  (mitochondria)
   Genes: V3C99_018865
   Evidence: PMID 9755286

20. MAR03836
   prostaglandin J2 <-> delta-12-prostaglandin J2  (endoplasmic reticulum)
   Evidence: PMID 11786541, 8521498

21. Leukotriene-B4 20-Monooxygenase, EC 1.14.13.30
   10,11-dihydro-12-epi-LTB4 + H+ + NADPH + O2 -> 20-OH-10,11-dihydro-LTB4 + H2O + NADP+  (cytosol)
   Evidence: PMID 8244977, 9862787

22. Palmitoyl Coenzyme A Hydrolase, EC 3.1.2.2
   H2O + 3(S),10(R)-OH-octadeca-6-trans-4,12-cis-trienoyl-CoA <-> CoA + H+ + 3(S),10(R)-OH-octadeca-6-trans-4,12-cis-trienoate  (cytosol)
   Genes: V3C99_017659
   Evidence: PMID 11673457

23. Long-Chain-Fatty-Acid- Coenzyme A Ligase, EC 6.2.1.3
   10,11-dihydro-12-epi-LTB4 + ATP + CoA -> 10,11-dihydro-LTB4-CoA + AMP + PPi  (mitochondria)
   Genes: V3C99_002871 or V3C99_019229
   Evidence: PMID 9784915

24. Long-Chain-Fatty-Acid- Coenzyme A Ligase, EC 6.2.1.3
   ATP + CoA + 10,11-dihydro-12-epi-LTB4 -> 10,11-dihydro-LTB4-CoA + AMP + PPi  (endoplasmic reticulum)
   Genes: V3C99_002871 or V3C99_019229
   Evidence: PMID 9784915

25. Long-Chain-Fatty-Acid- Coenzyme A Ligase, EC 6.2.1.3
   10,11-dihydro-12-epi-LTB4 + ATP + CoA -> 10,11-dihydro-LTB4-CoA + AMP + PPi  (peroxisome)
   Genes: V3C99_002871 or V3C99_019229
   Evidence: PMID 9784915

26. 3-Hydroxyacyl Coenzyme A Dehydrogenase, EC 1.1.1.35
   NAD+ + 3(S),5(S),12(R)-trihydroxy-eicosa-8-trans-6,14-cis-trienoyl-CoA <-> H+ + NADH + 3-oxo-5(S),12(R)-dihydroxy-eicosa-8-trans-6,14-cis-trienoyl-CoA  (cytosol)
   Genes: V3C99_009075
   Evidence: PMID 11368003, 9862787

27. MAR03878
   3 arachidonate + 5 H+ + 5 O2- -> 3 9-peroxy-(5Z,7E,11Z,14Z)-eicosatetraenoate + 4 H2O  (cytosol)
   Evidence: PMID 2123555

28. MAR03880
   3 arachidonate + 5 H+ + 5 O2- -> 3 12-peroxy-(5Z,8Z,10E,14Z)-eicosatetraenoate + 4 H2O  (cytosol)
   Evidence: PMID 2123555

29. MAR03882
   4 arachidonate + 5 O2 -> 4 8-peroxy-(5Z,9E,11Z,14Z)-eicosatetraenoate + 2 H2O  (cytosol)
   Evidence: PMID 2123555

30. MAR03884
   3 arachidonate + 5 H+ + 5 O2- -> 3 11-peroxy-(5Z,8Z,12E,14Z)-eicosatetraenoate + 4 H2O  (cytosol)
   Evidence: PMID 2123555

31. MAR03898, EC 3.1.2.2
   15(S)-HPETE <-> 15(S)-HEPE + H2O  (cytosol)
   Evidence: PMID 11034610

32. Glutathione Transferase, EC 2.5.1.18
   GSH + 9-deoxy-delta12-PGD2 <-> S-(9-deoxy-delta12-PGD2)-glutathione  (mitochondria)
   Genes: V3C99_018865
   Evidence: PMID 9755286

33. Glutathione Transferase, EC 2.5.1.18
   GSH + prostaglandin J2 <-> S-(PGJ2)-glutathione  (mitochondria)
   Genes: V3C99_018865
   Evidence: PMID 9755286

34. MAR03962, EC 1.13.11.34
   2 H+ + prostaglandin D2 <-> H2O + 9-deoxy-delta12-PGD2  (endoplasmic reticulum)
   Evidence: PMID 9755286

35. Glutathione Transferase, EC 2.5.1.18
   GSH + prostaglandin A1 <-> S-(PGA1)-glutathione  (mitochondria)
   Genes: V3C99_018865
   Evidence: PMID 9755286

36. Palmitoyl Coenzyme A Hydrolase, EC 3.1.2.2
   H2O + 18-CoA-18-oxo-dinor-LTB4 <-> CoA + H+ + omega-carboxy-trinor-LTB4  (cytosol)
   Genes: V3C99_017659
   Evidence: PMID 11673457

37. 3-Hydroxyacyl Coenzyme A Dehydrogenase, EC 1.1.1.35
   NAD+ + 20-CoA-20-oxo-18r-hydroxy-LTB4 <-> H+ + NADH + 18,20-dioxo-20-CoA-LTB4  (cytosol)
   Genes: V3C99_009075
   Evidence: PMID 12054595

38. Formation of Thromboxane B2
   H2O + thromboxane A2 <-> thromboxane B2  (cytosol)
   Evidence: PMID 21962087

Genes: V3C99_005104, V3C99_011370, V3C99_018914, V3C99_002871, V3C99_019229, V3C99_009075, V3C99_017659, V3C99_018865